Organism: Bos taurus

Inferred computationally, by protein orthology, from the curated human pathway; names of forms and residue numbers follow that pathway's proteins.

Steps in order:

Step 1: Active IKK Complex phosphorylates NF-kappa-B inhibitor
Equation: 4 ATP + NFkB inhibitor:NFkB complex → 4 ADP + NFKB1(1-433), NFKB2(1-454):RELA + Phospho-NF-kappaB Inhibitor
Location: cytosol
Enzyme or catalyst: IKBKG:p-S176,S180-CHUK:p-S177,S181-IKBKB, protein serine/threonine kinase activity (active unit: p-S177,S181-IKBKB) (EC 2.7.11.-)
Negative regulators: NKIRAS
Where:
  NFkB inhibitor:NFkB complex = complex of NFKB1(1-433), NFKB2(1-454):RELA, IkB
  NFKB1(1-433), NFKB2(1-454):RELA = complex of NFkB, RELA
  NFkB = any of NFKB1(1-433), NFKB2(1-454)
  IkB = any of NFKBIA, NFKBIB
  Phospho-NF-kappaB Inhibitor = any of phospho-NFKBIA {O-phospho-L-serine at 32, O-phospho-L-serine at 36}, phospho-NFKBIB {O-phospho-L-serine at 19, O-phospho-L-serine at 23}
  IKBKG:p-S176,S180-CHUK:p-S177,S181-IKBKB = complex of p-S176,S180-CHUK, p-S177,S181-IKBKB, IKBKG
  p-S176,S180-CHUK: with O-phospho-L-serine at 176, O-phospho-L-serine at 180
  p-S177,S181-IKBKB: with O-phospho-L-serine at 177, O-phospho-L-serine at 181
  NKIRAS = any of NKIRAS1, NKIRAS2
PMID: 10723127, 19666475, 17047224, 27701768, 12221085
Follows, from another pathway: NF-kappa-B inhibitor binds NF-kappa-B complex
Followed by: step 2
Leads on, in another pathway, to: NF-kappa-B complex is transported from cytosol to nucleus

Step 2: NFkB complex translocates from the cytosol to the nucleus
Equation: NFKB1(1-433), NFKB2(1-454):RELA [cytosol] → NFKB1(1-433), NFKB2(1-454):RELA [nucleoplasm]
Positive regulators: DHX9:CpG:MyD88 [cytosol]
Where:
  DHX9:CpG:MyD88 = complex of MYD88, DHX9:CpG
  DHX9:CpG = complex of DHX9, Unmethylated CpG DNA
PMID: 20696886, 16056267, 19590578, 15145317

Participating genes (12): CHUK, DHX9, IKBKB, IKBKG, MYD88, NFKB1, NFKB2, NFKBIA, NFKBIB, NKIRAS1, NKIRAS2, RELA

These steps make up the pathway: RIP-mediated NFkB activation via ZBP1
Reactome R-BTA-1810476

Parent pathway: ZBP1(DAI) mediated induction of type I IFNs

PMID: 18941233, 19590578